# Carbohydrate metabolism > starch metabolism > biosynthesis > starch synthase activities > starch synthase (SSIV)

Organism: Gossypium hirsutum
Source: MapMan bin assignment (PLAZA 5.0)

Genes assigned to this bin (4):
Gohir.A06G197700 Gohir.A10G038700 Gohir.D06G205100 Gohir.D10G039600

Identifier: 3.2.2.4.4
Parent bin: Carbohydrate metabolism > starch metabolism > biosynthesis > starch synthase activities
